Glycerolipid metabolism in Elysia chlorotica

Class: Lipid metabolism. Proteins placed by automatic annotation (unreviewed entries).

Member: retinol O-fatty-acyltransferase (EC 2.3.1.76); diacylglycerol O-acyltransferase (EC 2.3.1.20). Genes: EGW08_011068 (A0A3S1BD35)
  2,3-di-(9Z)-octadecenoyl-sn-glycerol + (9Z)-octadecenoyl-CoA = 1,2,3-tri-(9Z-octadecenoyl)-glycerol + CoA [RHEA:38439]
  1-O-(9Z-octadecyl)-3-(9Z-octadecenoyl)-glycerol + (9Z)-octadecenoyl-CoA = 1-O-(9Z-octadecenyl)-2,3-di-(9Z-octadecenoyl)glycerol + CoA [RHEA:55344]
  all-trans-retinol + hexadecanoyl-CoA = all-trans-retinyl hexadecanoate + CoA [RHEA:38175]
  1,2-di-(9Z-octadecenoyl)-sn-glycerol + hexadecanoyl-CoA = 1,2-di-(9Z)-octadecenoyl-3-hexadecanoyl-sn-glycerol + CoA [RHEA:38163]
  1,3-di-(9Z-octadecenoyl)-glycerol + (9Z)-octadecenoyl-CoA = 1,2,3-tri-(9Z-octadecenoyl)-glycerol + CoA [RHEA:38435]
  1-octadecanoyl-2-(5Z,8Z,11Z,14Z-eicosatetraenoyl)-sn-glycerol + (9Z)-octadecenoyl-CoA = 1-octadecanoyl-2-(5Z,8Z,11Z,14Z)-eicosatetraenoyl-3-(9Z)-octadecenoyl-sn-glycerol + CoA [RHEA:38307]
  all-trans-retinol + an acyl-CoA = an all-trans-retinyl ester + CoA [RHEA:11488]
  1-O-(9Z-octadecenyl)-glycerol + (9Z)-octadecenoyl-CoA = 1-O-(9Z-octadecyl)-3-(9Z-octadecenoyl)-glycerol + CoA [RHEA:55340]
  2-(9Z-octadecenoyl)-glycerol + (9Z)-octadecenoyl-CoA = 1,2-di-(9Z-octadecenoyl)-sn-glycerol + CoA [RHEA:37911]
  1-(9Z-octadecenoyl)-glycerol + (9Z)-octadecenoyl-CoA = 1,2-di-(9Z-octadecenoyl)-glycerol + CoA [RHEA:37915]
  2-(9Z-octadecenoyl)-glycerol + hexadecanoyl-CoA = 1-hexadecanoyl-2-(9Z-octadecenoyl)-sn-glycerol + CoA [RHEA:38071]
  an acyl-CoA + a 1,2-diacyl-sn-glycerol = a triacyl-sn-glycerol + CoA [RHEA:10868]
  1,2-di-(9Z-octadecenoyl)-glycerol + (9Z)-octadecenoate + H(+) = 1,2,3-tri-(9Z-octadecenoyl)-glycerol + H2O [RHEA:38379]
  13-cis-retinol + hexadecanoyl-CoA = 13-cis-retinyl hexadecanoate + CoA [RHEA:55296]
  hexadecane-1,2-diol + 2 hexadecanoyl-CoA = 1,2-O,O-dihexadecanoyl-1,2-hexadecanediol + 2 CoA [RHEA:38211]
  hexadecane-1,2-diol + hexadecanoyl-CoA = 2-hydroxyhexadecyl hexadecanoate + CoA [RHEA:38171]
  1,2-di-(9Z-octadecenoyl)-sn-glycerol + (9Z)-octadecenoyl-CoA = 1,2,3-tri-(9Z-octadecenoyl)-glycerol + CoA [RHEA:38219]
  hexadecan-1-ol + hexadecanoyl-CoA = hexadecyl hexadecanoate + CoA [RHEA:38167]
Member: diacylglycerol kinase (ATP) (EC 2.7.1.107); ceramide kinase (EC 2.7.1.138); acylglycerol kinase (EC 2.7.1.94). Genes: EGW08_009992 (A0A433TL23)
  1,2-di-(9Z-octadecenoyl)-sn-glycerol + ATP = 1,2-di-(9Z-octadecenoyl)-sn-glycero-3-phosphate + ADP + H(+) [RHEA:40327]
  a 1,2-diacyl-sn-glycerol + ATP = a 1,2-diacyl-sn-glycero-3-phosphate + ADP + H(+) [RHEA:10272]
  a 1-acyl-sn-glycerol + ATP = a 1-acyl-sn-glycero-3-phosphate + ADP + H(+) [RHEA:33747]
  1-(5Z,8Z,11Z,14Z-eicosatetraenoyl)-sn-glycerol + ATP = 1-(5Z,8Z,11Z,14Z-eicosatetraenoyl)-sn-glycero-3-phosphate + ADP + H(+) [RHEA:43328]
  1-(9Z-octadecenoyl)-sn-glycerol + ATP = 1-(9Z-octadecenoyl)-sn-glycero-3-phosphate + ADP + H(+) [RHEA:41079]
  an N-acylsphing-4-enine + ATP = an N-acylsphing-4-enine 1-phosphate + ADP + H(+) [RHEA:17929]
  1-hexadecanoyl-sn-glycerol + ATP = 1-hexadecanoyl-sn-glycero-3-phosphate + ADP + H(+) [RHEA:43308]
  N-(hexanoyl)sphing-4-enine + ATP = N-hexanoylsphing-4-enine 1-phosphate + ADP + H(+) [RHEA:43312]
  2-(5Z,8Z,11Z,14Z-eicosatetraenoyl)-glycerol + ATP = 2-(5Z,8Z,11Z,14Z-eicosatetraenoyl)-sn-glycero-3-phosphate + ADP + H(+) [RHEA:43316]
  a 2-acylglycerol + ATP = a 2-acyl-sn-glycerol 3-phosphate + ADP + H(+) [RHEA:39847]
  a monoacylglycerol + ATP = a monoacyl-sn-glycero-3-phosphate + ADP + H(+) [RHEA:19293]
